UMP biosynthesis via salvage pathway in Capnocytophaga cynodegmi

Class: Pyrimidine metabolism. Proteins placed by automatic annotation (unreviewed entries).

Sub-pathway: UMP from uridine
Step 1 of 1: uridine/cytidine kinase (EC 2.7.1.48). Genes: udk (CCYN2B_120128, A0A0B7HE30)
  cytidine + ATP = CMP + ADP + H(+) [RHEA:24674]
  uridine + ATP = UMP + ADP + H(+) [RHEA:16825]
